Pentose phosphate pathway in Acetivibrio ethanolgignens ACET 33324
Subsystem of AGORA2 Acetivibrio ethanolgignens ACET 33324, a genome-scale metabolic model of Acetivibrio ethanolgignens ACET 33324, version 2.01. It holds 11 reactions and 13 genes.

reaction | equation | compartment | EC | gene rule | PMID
PPM: Phosphopentomutase | alpha-D-Ribose 1-phosphate <=> alpha-D-Ribose 5-phosphate | cytosol | 5.4.2.-, 5.4.2.2, 5.4.2.7 | ASU35_RS09295 | -
PRPPS: Phosphoribosylpyrophosphate Synthetase | ATP + alpha-D-Ribose 5-phosphate <=> AMP + H+ + 5-Phospho-alpha-D-ribose 1-diphosphate | cytosol | 2.7.6.1 | ASU35_RS14255 | -
RPI: Ribose-5-Phosphate Isomerase | alpha-D-Ribose 5-phosphate <=> D-ribulose 5-phosphate(2-) | cytosol | 5.3.1.6 | ASU35_RS15515 | -
RPE: Ribulose 5-Phosphate 3-Epimerase | D-ribulose 5-phosphate(2-) <=> D-xylulose 5-phosphate(2-) | cytosol | 5.1.3.1 | ASU35_RS11365 | -
TKT1: Transketolase | alpha-D-Ribose 5-phosphate + D-xylulose 5-phosphate(2-) <=> Glyceraldehyde 3-phosphate + Sedoheptulose 7-phosphate | cytosol | 2.2.1.1 | (ASU35_RS17025 or ASU35_RS15930) or (ASU35_RS17030 or ASU35_RS15935) | -
DRPAr: 2-Deoxy-D-ribose-5-phosphate acetaldehyde-lyase | 2-deoxy-D-ribose 5-phosphate(2-) <=> Acetaldehyde + Glyceraldehyde 3-phosphate | cytosol | 4.1.2.4 | ASU35_RS04415 | -
TALA: Transaldolase | Glyceraldehyde 3-phosphate + Sedoheptulose 7-phosphate <=> D-Erythrose 4-phosphate + D-Fructose 6-phosphate | cytosol | 2.2.1.2 | ASU35_RS06315 or ASU35_RS17650 | -
FBA3: Sedoheptulose 1,7-bisphosphate D-glyceraldehyde-3-phosphate-lyase | Sedoheptulose 1,7-bisphosphate <=> Dihydroxyacetone phosphate + D-Erythrose 4-phosphate | cytosol | 4.1.2.13 | ASU35_RS17375 | -
TKT2: Transketolase | D-Erythrose 4-phosphate + D-xylulose 5-phosphate(2-) <=> D-Fructose 6-phosphate + Glyceraldehyde 3-phosphate | cytosol | 2.2.1.1 | (ASU35_RS15930 or ASU35_RS17025) or (ASU35_RS15935 or ASU35_RS17030) | -
PFK_3: ATPSedoheptulose 7-phosphate 1-phosphotransferase | ATP + Sedoheptulose 7-phosphate => ADP + H+ + Sedoheptulose 1,7-bisphosphate | cytosol | 2.7.1.11 | ASU35_RS15005 | -
r0570: 2-Deoxy-D-Ribose 1-Phosphate 1, 5-Phosphomutase Ec:5.4.2.7 | 2-Deoxy-D-ribose 1-phosphate <=> 2-deoxy-D-ribose 5-phosphate(2-) | cytosol | 5.4.2.7 | ASU35_RS09295 | -

Genes: ASU35_RS04415, ASU35_RS17375, ASU35_RS15005, ASU35_RS09295, ASU35_RS14255, ASU35_RS11365, ASU35_RS15515, ASU35_RS06315, ASU35_RS17650, ASU35_RS17025, ASU35_RS15930, ASU35_RS17030, ASU35_RS15935